# Mismatch repair - Paenibacillus terrae
KEGG pathway pta03430
Organism: Paenibacillus terrae (Prokaryotes > Bacteria > Bacilli > Paenibacillus)
Projected from a reference pathway through KEGG orthologs, so not all of it need apply to this organism.
Class: Genetic Information Processing > Replication and repair

Genes
* HPL003_19995: DNA mismatch repair protein mutS [K03555]
* HPL003_15565: MutS2 protein [K07456]
* HPL003_20635: Mismatch repair ATPase (MutS family) protein [K07456]
* HPL003_20000: DNA mismatch repair protein mutL [K03572]
* HPL003_10460: superfamily I DNA/RNA helicase [K03657; EC 5.6.2.4]
* HPL003_27805: UvrD/Rep helicase family protein [K03657; EC 5.6.2.4]
* HPL003_17455: superfamily I DNA/RNA helicase [K03657; EC 5.6.2.4]
* HPL003_04085: ATP-dependent DNA helicase pcrA [K03657; EC 5.6.2.4]
* HPL003_24065: exodeoxyribonuclease VII large subunit (exonuclease VII large subunit) [K03601; EC 3.1.11.6]
* HPL003_24060: exodeoxyribonuclease VII small subunit [K03602; EC 3.1.11.6]
* HPL003_27930: Single-stranded-DNA-specific exonuclease recJ [K07462; EC 3.1.-.-]
* HPL003_07390: Single-strand binding protein 1 (SSB 1) [K03111]
* HPL003_16140: DNA polymerase III subunit alpha [K02337; EC 2.7.7.7]
* HPL003_18355: DNA polymerase III polC-type (PolIII) [K03763; EC 2.7.7.7]
* HPL003_07500: DNA polymerase iii, beta subunit [K02338; EC 2.7.7.7]
* HPL003_08185: DNA polymerase III subunit gamma/tau [K02343; EC 2.7.7.7]
* HPL003_25670: hypothetical protein [K02340; EC 2.7.7.7]
* HPL003_07575: ATPase involved in DNA replication [K02341; EC 2.7.7.7]
* HPL003_17045: hypothetical protein [K02342; EC 2.7.7.7]
* HPL003_09390: DNA polymerase III subunit epsilon [K02342; EC 2.7.7.7]
* ligA (HPL003_04080): NAD-dependent DNA ligase LigA [K01972; EC 6.5.1.2]
